Prephenate biosynthesis in Fusarium proliferatum ET1

Class: Metabolic intermediate biosynthesis. Proteins placed by automatic annotation (unreviewed entries).

Sub-pathway: prephenate from chorismate
Step 1 of 1: chorismate mutase (EC 5.4.99.5). Genes: FPRO_03043 (A0A1L7V7B5)
  chorismate = prephenate [RHEA:13897]
